EMBL GEMs Desulfatirhabdium butyrativorans DSM 18734: Cofactor and Prosthetic Group Biosynthesis
Organism: Desulfatirhabdium butyrativorans DSM 18734
102 reactions and 81 genes.
The model file names no subsystems; reactions are grouped by the subsystem or pathway that their identifiers have in BiGG, VMH, KEGG or MetaCyc, so a group may be only a fragment of its pathway.

- Chorismate + L-Glutamine -> 4-amino-4-deoxychorismate + L-Glutamate in the cytosol. 4-amino-4-deoxychorismate synthase (EC 2.6.1.85), encoded by (WP_028325066.1 and WP_084503314.1) or (WP_084503314.1 and WP_084503316.1).
- 4-amino-4-deoxychorismate -> 4-Aminobenzoate + H+ + Pyruvate in the cytosol. 4-aminobenzoate synthase (EC 4.1.3.38), encoded by WP_084503341.1.
- 4-Aminobenzoate + 6-hydroxymethyl-dihydropterin pyrophosphate -> Dihydropteroate + Diphosphate in the cytosol. Dihydropteroate synthase (EC 2.5.1.15), encoded by WP_028324571.1.
- ATP + Dihydropteroate + L-Glutamate -> ADP + 7,8-Dihydrofolate + H+ + Phosphate in the cytosol. Dihydrofolate synthase (EC 6.3.2.17), encoded by WP_028324571.1 or WP_035256631.1.
- 7,8-Dihydrofolate + H+ + NADPH <-> NADP+ + 5,6,7,8-Tetrahydrofolate in the cytosol. Dihydrofolate reductase (EC 1.5.1.3), no gene assigned.
- Glyceraldehyde 3-phosphate + H+ + Pyruvate -> CO2 + 1-deoxy-D-xylulose 5-phosphate in the cytosol. 1-deoxy-D-xylulose 5-phosphate synthase (EC 2.2.1.7), encoded by WP_035257606.1.
- 1-deoxy-D-xylulose 5-phosphate + H+ + NADPH -> 2-C-methyl-D-erythritol 4-phosphate + NADP+ in the cytosol. 1-deoxy-D-xylulose reductoisomerase (EC 1.1.1.267), encoded by WP_028325871.1.
- 2-C-methyl-D-erythritol 4-phosphate + CTP + H+ -> 4-(cytidine 5'-diphospho)-2-C-methyl-D-erythritol + Diphosphate in the cytosol. 2-C-methyl-D-erythritol 4-phosphate cytidylyltransferase (EC 2.7.7.60), encoded by WP_028325961.1.
- 4-(cytidine 5'-diphospho)-2-C-methyl-D-erythritol + ATP -> 2-phospho-4-(cytidine 5'-diphospho)-2-C-methyl-D-erythritol + ADP + H+ in the cytosol. 4-(cytidine 5'-diphospho)-2-C-methyl-D-erythritol kinase (EC 2.7.1.148), encoded by WP_084503151.1.
- 2-phospho-4-(cytidine 5'-diphospho)-2-C-methyl-D-erythritol -> 2-C-methyl-D-erythritol 2,4-cyclodiphosphate + CMP in the cytosol. 2-C-methyl-D-erythritol 2,4-cyclodiphosphate synthase (EC 4.6.1.12), encoded by WP_051327729.1.
- 2-C-methyl-D-erythritol 2,4-cyclodiphosphate + NADH -> 1-hydroxy-2-methyl-2-(E)-butenyl 4-diphosphate + H2O + NAD+ in the cytosol. 2C-methyl-D-erythritol 2,4 cyclodiphosphate dehydratase, encoded by WP_028324476.1.
- H+ + 1-hydroxy-2-methyl-2-(E)-butenyl 4-diphosphate + NADH -> Dimethylallyl diphosphate + H2O + NAD+ in the cytosol. 1-hydroxy-2-methyl-2-(E)-butenyl 4-diphosphate reductase (dmpp) (EC 1.17.1.2), encoded by WP_028323851.1 or WP_028325520.1.
- Dimethylallyl diphosphate + Isopentenyl diphosphate -> Geranyl diphosphate + Diphosphate in the cytosol. Dimethylallyltranstransferase (EC 2.5.1.1), encoded by WP_028323508.1 or WP_028324582.1.
- Geranyl diphosphate + Isopentenyl diphosphate -> Farnesyl diphosphate + Diphosphate in the cytosol. Geranyltranstransferase (EC 2.5.1.10), encoded by WP_028323508.1 or WP_028324582.1.
- Farnesyl diphosphate + 5 Isopentenyl diphosphate -> All-trans-Octaprenyl diphosphate + 5 Diphosphate in the cytosol. Octaprenyl pyrophosphate synthase (EC 2.5.1.90), encoded by WP_028323508.1.
- 1,4-Dihydroxy-2-naphthoate + H+ + All-trans-Octaprenyl diphosphate -> 2-Demethylmenaquinol 8 + CO2 + Diphosphate in the cytosol. 1,4-dihydroxy-2-naphthoate octaprenyltransferase (EC 2.5.1.74), encoded by WP_028323260.1 and WP_035256235.1.
- 2-Demethylmenaquinol 8 + S-Adenosyl-L-methionine -> S-Adenosyl-L-homocysteine + H+ + Menaquinol 8 in the cytosol. S-adenosylmethione:2-demthylmenaquinole methyltransferase (menaquinone 8) (EC 2.1.1.163), encoded by WP_028325089.1 or WP_084503246.1.
- 4-Hydroxybenzoate + All-trans-Octaprenyl diphosphate -> 3-Octaprenyl-4-hydroxybenzoate + Diphosphate in the cytosol. Hydroxybenzoate octaprenyltransferase (EC 2.5.1.39), no gene assigned.
- 3-Octaprenyl-4-hydroxybenzoate + H+ -> 2-Octaprenylphenol + CO2 in the cytosol. Octaprenyl-hydroxybenzoate decarboxylase (EC 4.1.1.98), encoded by WP_028323196.1 or WP_035256235.1.
- 2-Octaprenylphenol + 0.5 O2 -> 2-Octaprenyl-6-hydroxyphenol in the cytosol. 2-Octaprenylphenol hydroxylase, encoded by WP_028323472.1.
- Farnesyl diphosphate + 8 Isopentenyl diphosphate -> 8 Diphosphate + Undecaprenyl diphosphate in the cytosol. Undecaprenyl diphosphate synthase (EC 2.5.1, 2.5.1.31, 2.5.1.), encoded by WP_028325869.1.
- H+ + 1-hydroxy-2-methyl-2-(E)-butenyl 4-diphosphate + NADH -> H2O + Isopentenyl diphosphate + NAD+ in the cytosol. 1-hydroxy-2-methyl-2-(E)-butenyl 4-diphosphate reductase (ipdp) (EC 1.17.1.2), encoded by WP_028323851.1 or WP_028325520.1.
- 1-deoxy-D-xylulose 5-phosphate + NAD+ + O-Phospho-4-hydroxy-L-threonine -> CO2 + H+ + 2 H2O + NADH + Pyridoxine 5'-phosphate + Phosphate in the cytosol. Pyridoxine 5'-phosphate synthase, no gene assigned.
- NAD+ + Pyridoxine 5'-phosphate -> H+ + NADH + Pyridoxal 5'-phosphate in the cytosol. Pyridoxine 5'-phosphate oxidase (anaerboic, no gene assigned.
- ATP + L-Cysteine + 1-deoxy-D-xylulose 5-phosphate + L-Tyrosine -> 4-Methyl-5-(2-phosphoethyl)-thiazole + L-Alanine + AMP + CO2 + H+ + H2O + Diphosphate + 4-Hydroxy-benzyl alcohol in the cytosol. Thiazole phosphate synthesis, no gene assigned.
- 2-Methyl-4-amino-5-hydroxymethylpyrimidine diphosphate + 4-Methyl-5-(2-phosphoethyl)-thiazole + H+ -> Diphosphate + Thiamin monophosphate in the cytosol. Thiamine-phosphate diphosphorylase (EC 2.5.1.3), encoded by WP_028326037.1 or WP_084503478.1.
- ATP + Thiamin monophosphate -> ADP + Thiamine diphosphate in the cytosol. Thiamine-phosphate kinase (EC 2.7.4.16), no gene assigned.
- 2 H2O + Thiamine diphosphate -> H+ + 2 Phosphate + Thiamin in the cytosol. Acidphosphatase (EC 3.1.3.2), no gene assigned.
- ATP + L-Glutamate + TRNA (Glu) -> AMP + L-Glutamyl-tRNA(Glu) + Diphosphate in the cytosol. Glutamyl-tRNA synthetase (EC 6.1.1.24), encoded by WP_028325383.1.
- L-Glutamyl-tRNA(Glu) + H+ + NADPH -> L-Glutamate 1-semialdehyde + NADP+ + TRNA (Glu) in the cytosol. Glutamyl-tRNA reductase (EC 1.2.1.70), encoded by WP_028324302.1.
- L-Glutamate 1-semialdehyde <-> 5-Amino-4-oxopentanoate in the cytosol. Glutamate-1-semialdehyde aminotransferase (EC 5.4.3.8), encoded by WP_028325778.1.
- 2 5-Amino-4-oxopentanoate -> H+ + 2 H2O + Porphobilinogen in the cytosol. Porphobilinogen synthase (EC 4.2.1.24), encoded by WP_028323980.1.
- H2O + 4 Porphobilinogen -> Hydroxymethylbilane + 4 Ammonium in the cytosol. Hydroxymethylbilane synthase (EC 4.3.1.8), encoded by WP_035258728.1.
- Hydroxymethylbilane -> H2O + Uroporphyrinogen III in the cytosol. Uroporphyrinogen-III synthase (EC 4.2.1.75), encoded by WP_028325596.1.
- 2 S-Adenosyl-L-methionine + Uroporphyrinogen III -> 2 S-Adenosyl-L-homocysteine + Dihydrosirohydrochlorin + H+ in the cytosol. Uroporphyrinogen methyltransferase (EC 2.1.1.107), encoded by WP_028325596.1.
- Dihydrosirohydrochlorin + NAD+ -> H+ + NADH + Sirohydrochlorin in the cytosol. Sirohydrochlorin dehydrogenase (NAD) (EC 1.3.1.76), encoded by WP_035257328.1.
- Fe2+ + Sirohydrochlorin -> 3 H+ + Siroheme in the cytosol. Sirohydrochlorin ferrochelatase (EC 4.99.1.4), encoded by WP_035257328.1.
- L-Glutamate + 2-Oxo-3-hydroxy-4-phosphobutanoate <-> 2-Oxoglutarate + O-Phospho-4-hydroxy-L-threonine in the cytosol. O-Phospho-4-hydroxy-L-threonine:2-oxoglutarate aminotransferase (EC 2.6.1.52), encoded by WP_028324808.1.
- 2-Demethylmenaquinone 8 + S-Adenosyl-L-methionine -> S-Adenosyl-L-homocysteine + H+ + Menaquinone 8 in the cytosol. S-adenosylmethione:2-demethylmenaquinone methyltransferase, encoded by WP_084503246.1.
- 5-amino-1-(5-phospho-D-ribosyl)imidazole + H2O + NAD+ -> 4-Amino-2-methyl-5-phosphomethylpyrimidine + 2 Formate + 3 H+ + NADH in the cytosol. 4-amino-2-methyl-5-phosphomethylpyrimidine synthetase, encoded by WP_051328457.1.
- 4-Amino-2-methyl-5-phosphomethylpyrimidine + ATP -> 2-Methyl-4-amino-5-hydroxymethylpyrimidine diphosphate + ADP in the cytosol. Phosphomethylpyrimidine kinase (EC 2.7.4.7), encoded by WP_028326037.1.
- L-Aspartate + Fumarate -> H+ + Iminoaspartate + Succinate in the cytosol. L-aspartate oxidase (EC 1.5.99), no gene assigned.
- Dihydroxyacetone phosphate + Iminoaspartate -> 2 H2O + Phosphate + Quinolinate in the cytosol. Quinolinate synthase (EC 2.5.1.72), encoded by WP_028326168.1.
- 2 H+ + 5-Phospho-alpha-D-ribose 1-diphosphate + Quinolinate -> CO2 + Nicotinate D-ribonucleotide + Diphosphate in the cytosol. Nicotinate-nucleotide diphosphorylase (carboxylating) (EC 2.4.2.19), encoded by WP_028324404.1.
- Dethiobiotin + 2 Sulfur <-> Biotin + Hydrogen sulfide in the cytosol. Biotin synthase (EC 2.8.1.6), no gene assigned.
- GTP + H2O -> Cyclic pyranopterin monophosphate + Diphosphate in the cytosol. Cyclic pyranopterin monophosphate synthase (EC 4.1.99.18), encoded by (WP_028323488.1 and WP_051328337.1) or (WP_028323488.1 and WP_084503027.1).
- Cyclic pyranopterin monophosphate + Cu2+ + 2 MoaD Protein with thiocarboxylate -> 5 H+ + 2 MoaD Protein with carboxylate + Molybdopterin in the cytosol. Molybdopterin synthase, encoded by WP_028324554.1 and WP_035257128.1.
- ATP + H+ + MoaD Protein with carboxylate -> MoaD Protein with bound AMP + Diphosphate in the cytosol. Molybdopterin synthase sulfurylase, encoded by WP_051328066.1.
- IscS with bound sulfur + MoaD Protein with bound AMP + NADH -> AMP + IscS sulfur acceptor protein + MoaD Protein with thiocarboxylate + NAD+ in the cytosol. MoaD sulfuration (nadh, assumed), encoded by (WP_028323075.1 and WP_028324554.1) or (WP_028324402.1 and WP_028324554.1).
- L-Cysteine + IscS sulfur acceptor protein -> L-Alanine + IscS with bound sulfur in the cytosol. ISC Cysteine desulfuration, encoded by WP_028323075.1 or WP_028324402.1.
- [2Fe-1S] desulfurated iron-sulfur cluster + IscS with bound sulfur + IscU scaffold protein -> 4 H+ + IscS sulfur acceptor protein + IscU with bound [2Fe-2S] cluster in the cytosol. ISC [2Fe-2S] regeneration, encoded by (WP_028323075.1 and WP_028324401.1) or (WP_028324401.1 and WP_028324402.1).
- FADH2 + 2 Fe2+ + 2 IscS with bound sulfur + IscU with bound [2Fe-2S] cluster -> FAD + 6 H+ + 2 IscS sulfur acceptor protein + IscU with two bound [2Fe-2S] clusters in the cytosol. ISC [2Fe-2S] Synthesis II, encoded by (WP_028323075.1 and WP_028324401.1) or (WP_028324401.1 and WP_028324402.1).
- FADH2 + 2 H+ + IscU with two bound [2Fe-2S] clusters -> FAD + IscU with bound [4Fe-4S] cluster in the cytosol. ISC [4Fe-4S] Reduction, encoded by (WP_028323075.1 and WP_028324401.1) or (WP_028324401.1 and WP_028324402.1).
- 4 H+ + IscU with bound [4Fe-4S] cluster -> [4Fe-4S] iron-sulfur cluster + IscU scaffold protein in the cytosol. ISC [4Fe-4S] Transfer, encoded by (WP_028323075.1 and WP_028324401.1) or (WP_028324401.1 and WP_028324402.1).
- [4Fe-4S] iron-sulfur cluster + 2 S-Adenosyl-L-methionine + H+ + NAD+ + Octanoate (protein bound) -> [2Fe-2S] iron-sulfur cluster + 2 5'-Deoxyadenosine + 2 Fe2+ + Lipoate (protein bound) + 2 L-Methionine + NADH in the cytosol. Lipoate synthase, encoded by WP_035258412.1.
- [2Fe-2S] iron-sulfur cluster + S-Adenosyl-L-methionine + Dethiobiotin -> [2Fe-1S] desulfurated iron-sulfur cluster + Biotin + 5'-Deoxyadenosine + H+ + L-Methionine in the cytosol. Biotin synthase, no gene assigned.
- 5'-Deoxyadenosine + H2O -> 5'-deoxyribose + Adenine in the cytosol. 5'-deoxyadenosine nuclosidase, no gene assigned.
- 4 H+ + IscU with bound [2Fe-2S] cluster -> [2Fe-2S] iron-sulfur cluster + IscU scaffold protein in the cytosol. ISC [2Fe-2S] Transfer, encoded by (WP_028323075.1 and WP_028324401.1) or (WP_028324401.1 and WP_028324402.1).
- ATP + H+ + Molybdopterin -> Adenylated molybdopterin + Diphosphate in the cytosol. Molybdopterin adenylyltransferase (EC 2.7.7.75), encoded by WP_051328384.1.
- Molybdenum cofactor + Adenylated molybdopterin -> AMP + Bis-molybdenum cofactor + Cu2+ in the cytosol. Bis-molybdenum cofactor synthase, encoded by WP_028323073.1 or WP_028323074.1.
- Bis-molybdenum cofactor + GTP + H+ -> Bis-molybdopterin mono-guanine dinucleotide + Diphosphate in the cytosol. Bis-molybdopterin guanine dinucleotide synthase (single GDP), encoded by WP_035256151.1 or WP_051328317.1.
- Bis-molybdopterin mono-guanine dinucleotide + GTP + H+ -> Bis-molybdopterin guanine dinucleotide + Diphosphate in the cytosol. Bis-molybdopterin guanine dinucleotide synthase, encoded by WP_035256151.1 or WP_051328317.1.
- 2 H+ + Molybdate + Adenylated molybdopterin -> AMP + Cu2+ + H2O + Molybdenum cofactor in the cytosol. Molybdenum cofactor synthase, encoded by WP_028323073.1 or WP_028323074.1.
- D-Ribulose 5-phosphate -> 3,4-dihydroxy-2-butanone 4-phosphate + Formate + H+ in the cytosol. 3,4-Dihydroxy-2-butanone-4-phosphate synthase (EC 4.1.99.12), encoded by WP_028325934.1.
- 4-(1-D-Ribitylamino)-5-aminouracil + 3,4-dihydroxy-2-butanone 4-phosphate -> 6,7-Dimethyl-8-(1-D-ribityl)lumazine + 2 H2O + Phosphate in the cytosol. Riboflavin synthase (EC 2.5.1.78), encoded by WP_028325933.1 or (WP_028325933.1 and WP_028325935.1).
- 2 6,7-Dimethyl-8-(1-D-ribityl)lumazine -> 4-(1-D-Ribitylamino)-5-aminouracil + Riboflavin in the cytosol. Riboflavin synthase (EC 2.5.1.9), encoded by WP_028325935.1 or (WP_028325933.1 and WP_028325935.1).
- ATP + Riboflavin -> ADP + FMN + H+ in the cytosol. Riboflavin kinase (EC 2.7.1.26), encoded by WP_028324968.1.
- ATP + FMN + H+ -> FAD + Diphosphate in the cytosol. FMN adenylyltransferase (EC 2.7.7.2), encoded by WP_028324968.1.
- FMN + H+ + NADH -> Reduced FMN + NAD+ in the cytosol. FMN reductase (EC 1.5.1.42), encoded by WP_028323060.1 or WP_028323348.1.
- Dihydroneopterin <-> 6-hydroxymethyl dihydropterin + Glycolaldehyde in the cytosol. Dihydroneopterin aldolase reversible (EC 4.1.2.25), encoded by WP_028323746.1.
- 6-hydroxymethyl dihydropterin + ATP -> 6-hydroxymethyl-dihydropterin pyrophosphate + AMP + H+ in the cytosol. 6-hydroxymethyl-dihydropterin pyrophosphokinase (EC 2.7.6.3), no gene assigned.
- D-Erythrose 4-phosphate + H2O + NAD+ <-> 4-Phospho-D-erythronate + 2 H+ + NADH in the cytosol. Erythrose 4-phosphate dehydrogenase (EC 1.2.1.72), encoded by WP_028324839.1.
- 4-Phospho-D-erythronate + NAD+ <-> H+ + NADH + 2-Oxo-3-hydroxy-4-phosphobutanoate in the cytosol. Erythronate 4-phosphate (4per) dehydrogenase (EC 1.1.1.290), no gene assigned.
- FAD + H+ + NADH -> FADH2 + NAD+ in the cytosol. FAD reductase (EC 1.5.1.45), encoded by WP_028326038.1.
- ATP + GDP -> AMP + H+ + Guanosine 3',5'-bis(diphosphate) in the cytosol. GDP diphosphokinase (EC 2.7.6.5), encoded by WP_028324474.1.
- H2O + Guanosine 3',5'-bis(diphosphate) -> GDP + Diphosphate in the cytosol. Guanosine-3',5'-bis(diphosphate) 3'-diphosphatase (EC 3.1.7.2), encoded by WP_035258167.1.
- Oxidized glutathione + H+ + NADPH <-> 2 Reduced glutathione + NADP+ in the cytosol. Glutathione oxidoreductase (EC 1.8.1.7), encoded by WP_035259299.1.
- GTP + H2O -> 2-Amino-4-hydroxy-6-(erythro-1,2,3-trihydroxypropyl)dihydropteridine triphosphate + Formate + H+ in the cytosol. GTP cyclohydrolase I (EC 3.5.4.16), encoded by WP_028323567.1 or WP_028324566.1.
- GTP + 3 H2O -> 2,5-Diamino-6-(ribosylamino)-4-(3H)-pyrimidinone 5'-phosphate + Formate + 2 H+ + Diphosphate in the cytosol. GTP cyclohydrolase II (25drapp) (EC 3.5.4.25), encoded by WP_028325934.1.
- 2,5-Diamino-6-(ribosylamino)-4-(3H)-pyrimidinone 5'-phosphate + H+ + H2O -> 5-Amino-6-(5'-phosphoribosylamino)uracil + Ammonium in the cytosol. Diaminohydroxyphosphoribosylaminopryrimidine deaminase (25drapp) (EC 3.5.4.26), encoded by WP_028325936.1.
- 5-Amino-6-(5'-phosphoribosylamino)uracil + H+ + NADPH -> 5-Amino-6-(5'-phosphoribitylamino)uracil + NADP+ in the cytosol. 5-amino-6-(5-phosphoribosylamino)uracil reductase (EC 1.1.1.193), encoded by WP_028325936.1.
- 5-Amino-6-(5'-phosphoribitylamino)uracil + H2O -> 4-(1-D-Ribitylamino)-5-aminouracil + Phosphate in the cytosol. Pyrimidine phosphatase (EC 3.1.3.-), no gene assigned.
- ATP + GTP -> AMP + Guanosine 3'-diphosphate 5'-triphosphate + H+ in the cytosol. GTP diphosphokinase (EC 2.7.6.5), encoded by WP_028324474.1.
- Guanosine 3'-diphosphate 5'-triphosphate + H2O -> GTP + Diphosphate in the cytosol. Guanosine 3'-diphosphate 5'-triphosphate 3'-diphosphatase (EC 3.1.7.2), encoded by WP_035258167.1.
- 4-Methyl-5-(2-hydroxyethyl)-thiazole + ATP -> 4-Methyl-5-(2-phosphoethyl)-thiazole + ADP + H+ in the cytosol. Hydroxyethylthiazole kinase (EC 2.7.1.50), encoded by WP_028326038.1.
- 4-Amino-5-hydroxymethyl-2-methylpyrimidine + ATP -> 4-Amino-2-methyl-5-phosphomethylpyrimidine + ADP + H+ in the cytosol. Hydroxymethylpyrimidine kinase (ATP) (EC 2.7.1.49), encoded by WP_028326037.1.
- H+ + Octanoyl-ACP (n-C8:0ACP) -> Acyl carrier protein + Octanoate (protein bound) in the cytosol. Lipoyl(octanoyl) transferase, encoded by WP_051328373.1.
- 3-Methyl-2-oxobutanoate + H2O + 5,10-Methylenetetrahydrofolate -> 2-Dehydropantoate + 5,6,7,8-Tetrahydrofolate in the cytosol. 3-methyl-2-oxobutanoate hydroxymethyltransferase (EC 2.1.2.11), encoded by WP_028325050.1.
- 2-Dehydropantoate + H+ + NADPH -> NADP+ + (R)-Pantoate in the cytosol. 2-dehydropantoate 2-reductase (EC 1.1.1.169), encoded by WP_028324074.1.
- Beta-Alanine + ATP + (R)-Pantoate -> AMP + H+ + (R)-Pantothenate + Diphosphate in the cytosol. Pantothenate synthase (EC 6.3.2.1), encoded by WP_084503207.1.
- ATP + (R)-Pantothenate -> D-4'-Phosphopantothenate + ADP + H+ in the cytosol. Pantothenate kinase (EC 2.7.1.33), encoded by WP_035257567.1.
- D-4'-Phosphopantothenate + CTP + L-Cysteine -> N-((R)-4-Phosphopantothenoyl)-L-cysteine + CMP + H+ + Diphosphate in the cytosol. Phosphopantothenate-cysteine ligase (EC 6.3.2.5), encoded by WP_028323065.1.
- N-((R)-4-Phosphopantothenoyl)-L-cysteine + H+ -> CO2 + Pantetheine 4'-phosphate in the cytosol. Phosphopantothenoylcysteine decarboxylase (EC 4.1.1.36), encoded by WP_028323065.1.
- ATP + H+ + Pantetheine 4'-phosphate -> Dephospho-CoA + Diphosphate in the cytosol. Pantetheine-phosphate adenylyltransferase (EC 2.7.7.3), encoded by WP_028325427.1.
- ATP + Dephospho-CoA -> ADP + CoA + H+ in the cytosol. Dephospho-CoA kinase (EC 2.7.1.24), encoded by WP_035259193.1.
- H2O + NAD+ -> AMP + 2 H+ + NMN in the cytosol. NAD diphosphatase (EC 3.6.1.9), encoded by WP_035257636.1.
- ATP + H+ + NMN -> NAD+ + Diphosphate in the cytosol. Nicotinamide-nucleotide adenylyltransferase (EC 2.7.7.18), encoded by WP_028325850.1.
- ATP + NAD+ -> ADP + H+ + NADP+ in the cytosol. NAD kinase (EC 2.7.1.23), encoded by WP_028324015.1.
- ATP + Deamino-NAD+ + Ammonium -> AMP + H+ + NAD+ + Diphosphate in the cytosol. NAD synthase (nh3) (EC 6.3.1.5), encoded by WP_028323536.1.
- H2O + Nicotinamide -> Nicotinate + Ammonium in the cytosol. Nicotinamidase (EC 3.5.1.19), encoded by WP_028323837.1.
- ATP + H2O + Nicotinate + 5-Phospho-alpha-D-ribose 1-diphosphate -> ADP + Nicotinate D-ribonucleotide + Phosphate + Diphosphate in the cytosol. Nicotinic acid mononucleotide pyrophosphorylase (EC 6.3.4.21), encoded by WP_028324787.1.
- ATP + H+ + Octanoate (n-C8:0) -> AMP + Octanoate (protein bound) + Diphosphate in the cytosol. Octanoate non-lipoylated apo domain ligase, encoded by WP_028325942.1.

Genes: WP_084503341.1, WP_028325066.1, WP_084503314.1, WP_084503316.1, WP_028325089.1, WP_084503246.1, WP_051328457.1, WP_028325936.1, WP_028323073.1, WP_028323074.1, WP_035256151.1, WP_051328317.1, WP_084503151.1, WP_028323488.1, WP_051328337.1, WP_084503027.1, WP_028325934.1, WP_028324571.1, WP_035256631.1, WP_028323260.1, WP_035256235.1, WP_028323746.1, WP_028323508.1, WP_028324582.1, WP_028323851.1, WP_028325520.1, WP_035259193.1, WP_028324074.1, WP_028325871.1, WP_035257606.1, WP_028324839.1, WP_028326038.1, WP_028324968.1, WP_028323060.1, WP_028323348.1, WP_028325778.1, WP_028324474.1, WP_035258167.1, WP_028324302.1, WP_028325383.1, WP_035259299.1, WP_028323567.1, WP_028324566.1, WP_035258728.1, WP_028326037.1, WP_028323075.1, WP_028324401.1, WP_028324402.1, WP_051328373.1, WP_035258412.1, WP_028324476.1, WP_051327729.1, WP_028325961.1, WP_028324554.1, WP_028325050.1, WP_051328384.1, WP_035257128.1, WP_051328066.1, WP_035257636.1, WP_028324015.1, WP_028323536.1, WP_028324787.1, WP_028325850.1, WP_028323837.1, WP_028324404.1, WP_028325942.1, WP_028324808.1, WP_028323196.1, WP_028323472.1, WP_084503207.1, WP_035257567.1, WP_028323980.1, WP_028323065.1, WP_028325427.1, WP_028326168.1, WP_028325933.1, WP_028325935.1, WP_035257328.1, WP_084503478.1, WP_028325869.1, WP_028325596.1